DTTP biosynthesis in Gimesia chilikensis

Class: Pyrimidine metabolism. Proteins placed by automatic annotation (unreviewed entries).

Member: thymidylate synthase (FAD) (EC 2.1.1.148). Genes: thyX (HG66A1_58720, A0A517PXD3)
  dUMP + (6R)-5,10-methylene-5,6,7,8-tetrahydrofolate + NADPH + H(+) = dTMP + (6S)-5,6,7,8-tetrahydrofolate + NADP(+) [RHEA:29043]
